Novobiocin biosynthesis - Halopseudomonas aestusnigri
KEGG pathway haes00401
Organism: Halopseudomonas aestusnigri (Prokaryotes > Bacteria > other Gammaproteobacteria > Halopseudomonas)
Projected from a reference pathway through KEGG orthologs, so not all of it need apply to this organism.
Class: Metabolism > Biosynthesis of other secondary metabolites

Reactions
L-Tyrosine <=> 3-(4-Hydroxyphenyl)pyruvate. L-Tyrosine + 2-Oxoglutarate <=> 3-(4-Hydroxyphenyl)pyruvate + L-Glutamate (R00734, EC 2.6.1.1, 2.6.1.57, 2.6.1.9). Catalysed by aspartate aminotransferase: LO767_12215; histidinol-phosphate aminotransferase: hisC (LO767_09720), hisC (LO767_12535); aromatic-amino-acid transaminase: LO767_06375.
Prephenate => 3-(4-Hydroxyphenyl)pyruvate. Prephenate + NAD+ <=> 3-(4-Hydroxyphenyl)pyruvate + CO2 + NADH + H+ (R01728, EC 1.3.1.12). Catalysed by cyclohexadieny/prephenate dehydrogenase / 3-phosphoshikimate 1-carboxyvinyltransferase: LO767_09715.
